Organism: Rattus norvegicus (translated from human by orthology)

Regulation collected from pathway and interaction resources:
1. Phosphorylation at Thr613 by Mapk1 [PhosphoSite, SIGNOR; PMID 11805112]; Mapk3 [PhosphoSite, SIGNOR; PMID 11805112]; Mapk1 [SIGNOR; PMID 11805112]

Target: Scnn1b
Identifier: P37090
Protein name: Epithelial sodium channel subunit beta